Organism: Rhodococcus wratislaviensis. Proteins placed by automatic annotation (unreviewed entries).

Sub-pathway: chorismate from D-erythrose 4-phosphate and phosphoenolpyruvate
Step 1 of 7: 3-deoxy-7-phosphoheptulonate synthase (EC 2.5.1.54). Genes: Rhow_006530 (A0A402C0J4), Rhow_004009 (A0A402C9V0)
  D-erythrose 4-phosphate + phosphoenolpyruvate + H2O = 7-phospho-2-dehydro-3-deoxy-D-arabino-heptonate + phosphate [RHEA:14717]
Step 2 of 7: 3-dehydroquinate synthase (EC 4.2.3.4). Genes: aroB (Rhow_001354, A0A402C428)
  7-phospho-2-dehydro-3-deoxy-D-arabino-heptonate = 3-dehydroquinate + phosphate [RHEA:21968]
Step 3 of 7: 3-dehydroquinate dehydratase (EC 4.2.1.10). Genes: aroQ (Rhow_007562, A0A402C145), aroQ (Rhow_002438, A0A402C5J4), Rhow_002437 (A0A402C5P7)
  3-dehydroquinate = 3-dehydroshikimate + H2O [RHEA:21096]
Step 4 of 7: shikimate dehydrogenase (NADP(+)) (EC 1.1.1.25). Genes: aroE (Rhow_002177, A0A402C4Y7)
  shikimate + NADP(+) = 3-dehydroshikimate + NADPH + H(+) [RHEA:17737]
Step 5 of 7: shikimate kinase (EC 2.7.1.71). Genes: aroK (Rhow_001353, A0A402C3Y4)
  shikimate + ATP = 3-phosphoshikimate + ADP + H(+) [RHEA:13121]
Step 6 of 7: 3-phosphoshikimate 1-carboxyvinyltransferase (EC 2.5.1.19). Genes: aroA (Rhow_000202, A0A402C229)
  3-phosphoshikimate + phosphoenolpyruvate = 5-O-(1-carboxyvinyl)-3-phosphoshikimate + phosphate [RHEA:21256]
Step 7 of 7: chorismate synthase (EC 4.2.3.5). Genes: aroC (Rhow_001352, A0A402C3V0)
  5-O-(1-carboxyvinyl)-3-phosphoshikimate = chorismate + phosphate [RHEA:21020]

Not placed at a step:
Other members. Genes: Rhow_000755 (A0A402C2T7)

Pathway: chorismate biosynthesis (metabolic intermediate biosynthesis) in Rhodococcus wratislaviensis.
